Fatty acid biosynthesis - Adlercreutzia hattorii
KEGG pathway ahat00061
Organism: Adlercreutzia hattorii (Prokaryotes > Bacteria > Actinomycetota > Adlercreutzia)
Genes are placed on KEGG's reference pathway by orthology. The organism may not use every step.
Class: Metabolism > Lipid metabolism

Fatty acid biosynthesis, elongation (module M00083, complete in this genome)
(1) Acetyl-[acyl-carrier protein] + Malonyl-[acyl-carrier protein] => Acetoacetyl-[acp]. Acetyl-[acyl-carrier protein] + Malonyl-[acyl-carrier protein] <=> Acetoacetyl-[acp] + CO2 + Acyl-carrier protein (R04355, EC 2.3.1.179). Catalysed by 3-oxoacyl-[acyl-carrier-protein] synthase II: fabF (ADCFC_19540).
(2) Acetoacetyl-[acp] <=> (3R)-3-Hydroxybutanoyl-[acyl-carrier protein]. (3R)-3-Hydroxybutanoyl-[acyl-carrier protein] + NADP+ <=> Acetoacetyl-[acp] + NADPH + H+ (R04533, EC 1.1.1.100). Catalysed by 3-oxoacyl-[acyl-carrier protein] reductase: fabG_2 (ADCFC_19550).
(3) (3R)-3-Hydroxybutanoyl-[acyl-carrier protein] <=> But-2-enoyl-[acyl-carrier protein]. (3R)-3-Hydroxybutanoyl-[acyl-carrier protein] <=> But-2-enoyl-[acyl-carrier protein] + H2O (R04428, EC 4.2.1.59). Catalysed by 3-hydroxyacyl-[acyl-carrier-protein] dehydratase: ADCFC_19530.
(4) But-2-enoyl-[acyl-carrier protein] <=> Butyryl-[acp]. Butyryl-[acp] + NAD+ <=> But-2-enoyl-[acyl-carrier protein] + NADH + H+ (R04429, EC 1.3.1.9). Catalysed by enoyl-[acyl-carrier protein] reductase II: thrC (ADCFC_19570).
(5) Butyryl-[acp] + Malonyl-[acyl-carrier protein] => 3-Oxohexanoyl-[acp]. Butyryl-[acp] + Malonyl-[acyl-carrier protein] <=> 3-Oxohexanoyl-[acp] + CO2 + Acyl-carrier protein (R04952, EC 2.3.1.179). Catalysed by 3-oxoacyl-[acyl-carrier-protein] synthase II: fabF.
(6) 3-Oxohexanoyl-[acp] <=> (3R)-3-Hydroxyhexanoyl-[acyl-carrier protein]. (3R)-3-Hydroxyhexanoyl-[acyl-carrier protein] + NADP+ <=> 3-Oxohexanoyl-[acp] + NADPH + H+ (R04953, EC 1.1.1.100). Catalysed by 3-oxoacyl-[acyl-carrier protein] reductase: fabG_2.
(7) (3R)-3-Hydroxyhexanoyl-[acyl-carrier protein] <=> trans-Hex-2-enoyl-[acp]. (3R)-3-Hydroxyhexanoyl-[acyl-carrier protein] <=> trans-Hex-2-enoyl-[acp] + H2O (R04954, EC 4.2.1.59). Catalysed by 3-hydroxyacyl-[acyl-carrier-protein] dehydratase: ADCFC_19530.
(8) trans-Hex-2-enoyl-[acp] <=> Hexanoyl-[acp]. Hexanoyl-[acp] + NAD+ <=> trans-Hex-2-enoyl-[acp] + NADH + H+ (R04955, EC 1.3.1.9). Catalysed by enoyl-[acyl-carrier protein] reductase II: thrC.
(9) Hexanoyl-[acp] + Malonyl-[acyl-carrier protein] => 3-Oxooctanoyl-[acp]. Hexanoyl-[acp] + Malonyl-[acyl-carrier protein] <=> 3-Oxooctanoyl-[acp] + CO2 + Acyl-carrier protein (R04957, EC 2.3.1.179). Catalysed by 3-oxoacyl-[acyl-carrier-protein] synthase II: fabF.
(10) 3-Oxooctanoyl-[acp] <=> (3R)-3-Hydroxyoctanoyl-[acyl-carrier protein]. (3R)-3-Hydroxyoctanoyl-[acyl-carrier protein] + NADP+ <=> 3-Oxooctanoyl-[acp] + NADPH + H+ (R04536, EC 1.1.1.100). Catalysed by 3-oxoacyl-[acyl-carrier protein] reductase: fabG_2.
(11) (3R)-3-Hydroxyoctanoyl-[acyl-carrier protein] <=> trans-Oct-2-enoyl-[acp]. (3R)-3-Hydroxyoctanoyl-[acyl-carrier protein] <=> trans-Oct-2-enoyl-[acp] + H2O (R04537, EC 4.2.1.59). Catalysed by 3-hydroxyacyl-[acyl-carrier-protein] dehydratase: ADCFC_19530.
(12) trans-Oct-2-enoyl-[acp] <=> Octanoyl-[acp]. Octanoyl-[acp] + NAD+ <=> trans-Oct-2-enoyl-[acp] + NADH + H+ (R04958, EC 1.3.1.9). Catalysed by enoyl-[acyl-carrier protein] reductase II: thrC.
(13) Octanoyl-[acp] + Malonyl-[acyl-carrier protein] => 3-Oxodecanoyl-[acp]. Octanoyl-[acp] + Malonyl-[acyl-carrier protein] <=> 3-Oxodecanoyl-[acp] + CO2 + Acyl-carrier protein (R04960, EC 2.3.1.179). Catalysed by 3-oxoacyl-[acyl-carrier-protein] synthase II: fabF.
(14) 3-Oxodecanoyl-[acp] <=> (3R)-3-Hydroxydecanoyl-[acyl-carrier protein]. (3R)-3-Hydroxydecanoyl-[acyl-carrier protein] + NADP+ <=> 3-Oxodecanoyl-[acp] + NADPH (R04534, EC 1.1.1.100). Catalysed by 3-oxoacyl-[acyl-carrier protein] reductase: fabG_2.
(15) (3R)-3-Hydroxydecanoyl-[acyl-carrier protein] <=> trans-Dec-2-enoyl-[acp]. (3R)-3-Hydroxydecanoyl-[acyl-carrier protein] <=> trans-Dec-2-enoyl-[acp] + H2O (R04535, EC 4.2.1.59). Catalysed by 3-hydroxyacyl-[acyl-carrier-protein] dehydratase: ADCFC_19530.
(16) trans-Dec-2-enoyl-[acp] <=> Decanoyl-[acp]. Decanoyl-[acp] + NAD+ <=> trans-Dec-2-enoyl-[acp] + NADH + H+ (R04961, EC 1.3.1.9). Catalysed by enoyl-[acyl-carrier protein] reductase II: thrC.
(17) Decanoyl-[acp] + Malonyl-[acyl-carrier protein] => 3-Oxododecanoyl-[acp]. Decanoyl-[acp] + Malonyl-[acyl-carrier protein] <=> 3-Oxododecanoyl-[acp] + CO2 + Acyl-carrier protein (R04963, EC 2.3.1.179). Catalysed by 3-oxoacyl-[acyl-carrier-protein] synthase II: fabF.
(18) 3-Oxododecanoyl-[acp] <=> (3R)-3-Hydroxydodecanoyl-[acyl-carrier protein]. (3R)-3-Hydroxydodecanoyl-[acyl-carrier protein] + NADP+ <=> 3-Oxododecanoyl-[acp] + NADPH + H+ (R04964, EC 1.1.1.100). Catalysed by 3-oxoacyl-[acyl-carrier protein] reductase: fabG_2.
(19) (3R)-3-Hydroxydodecanoyl-[acyl-carrier protein] <=> trans-Dodec-2-enoyl-[acp]. (3R)-3-Hydroxydodecanoyl-[acyl-carrier protein] <=> trans-Dodec-2-enoyl-[acp] + H2O (R04965, EC 4.2.1.59). Catalysed by 3-hydroxyacyl-[acyl-carrier-protein] dehydratase: ADCFC_19530.
(20) trans-Dodec-2-enoyl-[acp] <=> Dodecanoyl-[acyl-carrier protein]. Dodecanoyl-[acyl-carrier protein] + NAD+ <=> trans-Dodec-2-enoyl-[acp] + NADH + H+ (R04724, EC 1.3.1.9). Catalysed by enoyl-[acyl-carrier protein] reductase II: thrC.
(21) Dodecanoyl-[acyl-carrier protein] + Malonyl-[acyl-carrier protein] => 3-Oxotetradecanoyl-[acp]. Dodecanoyl-[acyl-carrier protein] + Malonyl-[acyl-carrier protein] <=> 3-Oxotetradecanoyl-[acp] + CO2 + Acyl-carrier protein (R04726, EC 2.3.1.179). Catalysed by 3-oxoacyl-[acyl-carrier-protein] synthase II: fabF.
(22) 3-Oxotetradecanoyl-[acp] <=> (3R)-3-Hydroxytetradecanoyl-[acyl-carrier protein]. (3R)-3-Hydroxytetradecanoyl-[acyl-carrier protein] + NADP+ <=> 3-Oxotetradecanoyl-[acp] + NADPH + H+ (R04566, EC 1.1.1.100). Catalysed by 3-oxoacyl-[acyl-carrier protein] reductase: fabG_2.
(23) (3R)-3-Hydroxytetradecanoyl-[acyl-carrier protein] <=> trans-Tetradec-2-enoyl-[acp]. (3R)-3-Hydroxytetradecanoyl-[acyl-carrier protein] <=> trans-Tetradec-2-enoyl-[acp] + H2O (R04568, EC 4.2.1.59). Catalysed by 3-hydroxyacyl-[acyl-carrier-protein] dehydratase: ADCFC_19530.
(24) trans-Tetradec-2-enoyl-[acp] <=> Tetradecanoyl-[acp]. Tetradecanoyl-[acp] + NAD+ <=> trans-Tetradec-2-enoyl-[acp] + NADH + H+ (R04966, EC 1.3.1.9). Catalysed by enoyl-[acyl-carrier protein] reductase II: thrC.
(25) Tetradecanoyl-[acp] + Malonyl-[acyl-carrier protein] => 3-Oxohexadecanoyl-[acp]. Tetradecanoyl-[acp] + Malonyl-[acyl-carrier protein] <=> 3-Oxohexadecanoyl-[acp] + CO2 + Acyl-carrier protein (R04968, EC 2.3.1.179). Catalysed by 3-oxoacyl-[acyl-carrier-protein] synthase II: fabF.
(26) 3-Oxohexadecanoyl-[acp] <=> (3R)-3-Hydroxypalmitoyl-[acyl-carrier protein]. (3R)-3-Hydroxypalmitoyl-[acyl-carrier protein] + NADP+ <=> 3-Oxohexadecanoyl-[acp] + NADPH + H+ (R04543, EC 1.1.1.100). Catalysed by 3-oxoacyl-[acyl-carrier protein] reductase: fabG_2.
(27) (3R)-3-Hydroxypalmitoyl-[acyl-carrier protein] <=> trans-Hexadec-2-enoyl-[acp]. (3R)-3-Hydroxypalmitoyl-[acyl-carrier protein] <=> trans-Hexadec-2-enoyl-[acp] + H2O (R04544, EC 4.2.1.59). Catalysed by 3-hydroxyacyl-[acyl-carrier-protein] dehydratase: ADCFC_19530.
(28) trans-Hexadec-2-enoyl-[acp] <=> Hexadecanoyl-[acp]. Hexadecanoyl-[acp] + NAD+ <=> trans-Hexadec-2-enoyl-[acp] + NADH + H+ (R04969, EC 1.3.1.9). Catalysed by enoyl-[acyl-carrier protein] reductase II: thrC.

Fatty acid biosynthesis, initiation (module M00082, partly present)
(1) Acetyl-CoA <=> Malonyl-CoA. ATP + Acetyl-CoA + HCO3- <=> ADP + Orthophosphate + Malonyl-CoA (R00742, EC 6.4.1.2). Catalysed by acetyl-CoA carboxylase, biotin carboxylase subunit: arcA_4 (ADCFC_17730).
(2) Malonyl-CoA => Malonyl-[acyl-carrier protein]. Malonyl-CoA + Acyl-carrier protein <=> CoA + Malonyl-[acyl-carrier protein] (R01626, EC 2.3.1.39). Catalysed by [acyl-carrier-protein] S-malonyltransferase: ADCFC_19560.
(3) From the substrate of step 1: Acetyl-CoA => Acetyl-[acyl-carrier protein]. Reaction R01624. No gene is listed for this step.
(4) Acetyl-[acyl-carrier protein] + Malonyl-[acyl-carrier protein] => Acetoacetyl-[acp]. Reaction R04355 (fabF), as in step 1 of module M00083.
  Alternative to steps 3-4: Acetyl-CoA + Malonyl-[acyl-carrier protein] => Acetoacetyl-[acp]. Acetyl-CoA + Malonyl-[acyl-carrier protein] <=> Acetoacetyl-[acp] + CoA + CO2 (R10707, EC 2.3.1.180). Catalysed by 3-oxoacyl-[acyl-carrier-protein] synthase III: fabH (ADCFC_19580).

Further reactions
  Acyl-[acyl-carrier protein] + Malonyl-[acyl-carrier protein] => 3-Oxoacyl-[acyl-carrier protein]. Acyl-[acyl-carrier protein] + Malonyl-[acyl-carrier protein] <=> 3-Oxoacyl-[acyl-carrier protein] + CO2 + Acyl-carrier protein (R02768, EC 2.3.1.179). Catalysed by 3-oxoacyl-[acyl-carrier-protein] synthase II: fabF.
  3-Oxoacyl-[acyl-carrier protein] <=> (3R)-3-Hydroxyacyl-[acyl-carrier protein]. (3R)-3-Hydroxyacyl-[acyl-carrier protein] + NADP+ <=> 3-Oxoacyl-[acyl-carrier protein] + NADPH + H+ (R02767, EC 1.1.1.100). Catalysed by 3-oxoacyl-[acyl-carrier protein] reductase: fabG_2.
  (3R)-3-Hydroxyacyl-[acyl-carrier protein] <=> trans-2,3-Dehydroacyl-[acyl-carrier protein]. (3R)-3-Hydroxyacyl-[acyl-carrier protein] <=> trans-2,3-Dehydroacyl-[acyl-carrier protein] + H2O (R10208, EC 4.2.1.59). Catalysed by 3-hydroxyacyl-[acyl-carrier-protein] dehydratase: ADCFC_19530.
  trans-2,3-Dehydroacyl-[acyl-carrier protein] <=> Acyl-[acyl-carrier protein]. Acyl-[acyl-carrier protein] + NAD+ <=> trans-2,3-Dehydroacyl-[acyl-carrier protein] + NADH + H+ (R01403, EC 1.3.1.9). Catalysed by enoyl-[acyl-carrier protein] reductase II: thrC.
  Hexadecanoyl-[acp] + Malonyl-[acyl-carrier protein] => 3-Oxostearoyl-[acp]. Hexadecanoyl-[acp] + Malonyl-[acyl-carrier protein] <=> 3-Oxostearoyl-[acp] + Acyl-carrier protein + CO2 (R07762, EC 2.3.1.179). Catalysed by 3-oxoacyl-[acyl-carrier-protein] synthase II: fabF.
  3-Oxostearoyl-[acp] <=> (3R)-3-Hydroxyoctadecanoyl-[acyl-carrier protein]. 3-Oxostearoyl-[acp] + NADPH + H+ <=> (3R)-3-Hydroxyoctadecanoyl-[acyl-carrier protein] + NADP+ (R07763, EC 1.1.1.100). Catalysed by 3-oxoacyl-[acyl-carrier protein] reductase: fabG_2.
  (3R)-3-Hydroxyoctadecanoyl-[acyl-carrier protein] <=> (2E)-Octadecenoyl-[acp]. (3R)-3-Hydroxyoctadecanoyl-[acyl-carrier protein] <=> (2E)-Octadecenoyl-[acp] + H2O (R07764, EC 2.3.1.-, 4.2.1.-). Catalysed by 3-hydroxyacyl-[acyl-carrier-protein] dehydratase: ADCFC_19530.
  (2E)-Octadecenoyl-[acp] <=> Octadecanoyl-[acyl-carrier protein]. (2E)-Octadecenoyl-[acp] + NADH + H+ <=> Octadecanoyl-[acyl-carrier protein] + NAD+ (R07765, EC 1.3.1.9). Catalysed by enoyl-[acyl-carrier protein] reductase II: thrC.

Other genes on the map
  ADCFC_08050: hypothetical protein [K02078]

Compounds on the reference map, across all species
Acetyl-CoA; Malonyl-CoA; Palmitoyl-CoA; Acyl-[acyl-carrier protein]; Acyl-carrier protein; Hexadecanoic acid; Malonate; Long-chain fatty acid; 3-Oxoacyl-[acyl-carrier protein]; trans-2,3-Dehydroacyl-[acyl-carrier protein]; (9Z)-Octadecenoic acid; Oleoyl-[acyl-carrier protein]; Malonyl-[acyl-carrier protein]; (3R)-3-Hydroxyacyl-[acyl-carrier protein]; Octadecanoic acid; Decanoic acid; Dodecanoic acid; Long-chain acyl-CoA; Acetyl-[acyl-carrier protein]; Octadecanoyl-[acyl-carrier protein]; cis-Dec-3-enoyl-[acp]; But-2-enoyl-[acyl-carrier protein]; (3R)-3-Hydroxybutanoyl-[acyl-carrier protein]; (3R)-3-Hydroxydecanoyl-[acyl-carrier protein]; (3R)-3-Hydroxyoctanoyl-[acyl-carrier protein]; (3R)-3-Hydroxypalmitoyl-[acyl-carrier protein]; (3R)-3-Hydroxytetradecanoyl-[acyl-carrier protein]; Dodecanoyl-[acyl-carrier protein]; Acetoacetyl-[acp]; Butyryl-[acp]; 3-Oxohexanoyl-[acp]; (3R)-3-Hydroxyhexanoyl-[acyl-carrier protein]; trans-Hex-2-enoyl-[acp]; Hexanoyl-[acp]; 3-Oxooctanoyl-[acp]; trans-Oct-2-enoyl-[acp]; Octanoyl-[acp]; 3-Oxodecanoyl-[acp]; trans-Dec-2-enoyl-[acp]; Decanoyl-[acp]; 3-Oxododecanoyl-[acp]; (3R)-3-Hydroxydodecanoyl-[acyl-carrier protein]; trans-Dodec-2-enoyl-[acp]; 3-Oxotetradecanoyl-[acp]; trans-Tetradec-2-enoyl-[acp]; Tetradecanoyl-[acp]; 3-Oxohexadecanoyl-[acp]; trans-Hexadec-2-enoyl-[acp]; Hexadecanoyl-[acp]; Octanoic acid; Tetradecanoic acid; (9Z)-Hexadecenoic acid; 3-Oxostearoyl-[acp]; (3R)-3-Hydroxyoctadecanoyl-[acyl-carrier protein]; (2E)-Octadecenoyl-[acp]; Hexadecenoyl-[acyl-carrier protein]; Long-chain acyl-[acyl-carrier protein]; n-7 Unsaturated acyl-[acyl-carrier protein]

Modules complete in this genome
  Fatty acid biosynthesis, elongation (M00083)

Related pathways
  Citrate cycle (TCA cycle); Fatty acid degradation; Mycolic acid biosynthesis; beta-Alanine metabolism; Glycerolipid metabolism; Glycerophospholipid metabolism; Pyruvate metabolism
